Organism: Manihot esculenta
Source: MapMan bin assignment (MapMan store resource 540)

Hydroxycinnamaldehyde dehydrogenase (2):
- LOC110603042 (aldehyde dehydrogenase family 2 member C4)
- LOC110604189 (aldehyde dehydrogenase family 2 member C4)

Hydroxycinnamate glucosyltransferase (3):
LOC110618528, LOC110619855, manes.10g070000

MapMan bin: Cell wall organisation > cell wall hydroxycinnamic acids
Identifier: 21.5
Parent bin: Cell wall organisation
Child terms with annotated genes: Cell wall organisation > cell wall hydroxycinnamic acids > hydroxycinnamaldehyde dehydrogenase (2); Cell wall organisation > cell wall hydroxycinnamic acids > hydroxycinnamate glucosyltransferase (HCAGT) (3)
